Lysine metabolism in Starkeya novella DSM 506
Subsystem of EMBL GEMs Starkeya novella DSM 506, a genome-scale metabolic model of Starkeya novella DSM 506. It holds 16 reactions and 11 genes.
The model file names no subsystems; reactions are grouped by the subsystem or pathway that their identifiers have in BiGG, VMH, KEGG or MetaCyc, so a group may be only a fragment of its pathway.

reaction | equation | compartment | EC | gene rule | PMID
LYSMO: Lysine oxygenase | L-Lysine + O2 => CO2 + H+ + H2O + 5-Aminopentanamide | cytosol | 1.13.12.2 | - | -
APENTAMAH | H2O + 5-Aminopentanamide => 5-Aminopentanoate + Ammonia | cytosol | 3.5.1.30 | WP_013166363.1 | -
APTNAT: 5-aminopentanoate:2-oxoglutarate aminotransferase | 2-Oxoglutarate + 5-Aminopentanoate <=> L-Glutamate + 5-Oxopentanoate | cytosol | 2.6.1.48 | - | -
AATA: 2 aminoadipate transaminase | L-Glutamate + 2 Oxoadipate <=> 2-Oxoglutarate + L 2 Aminoadipate | cytosol | 2.6.1.39 | - | -
OXPTNDH: Glutarate-semialdehyde:NAD+ oxidoreductase | H2O + Nicotinamide adenine dinucleotide + 5-Oxopentanoate => 2 H+ + Nicotinamide adenine dinucleotide - reduced + Glutarate | cytosol | 1.2.1.20 | WP_013167243.1 or WP_013168143.1 or WP_013169093.1 or WP_013169150.1 | -
GLCOAS: Glutaryl-CoA synthetase | ATP + Coenzyme A + Glutarate => ADP + Phosphate + Glutaryl-CoA | cytosol | 6.2.1.6 | WP_013167768.1 | -
GLUTCOADHc: Glutaryl-CoA dehydrogenase (citosol) | Flavin adenine dinucleotide oxidized + H+ + Glutaryl-CoA => Crotonoyl-CoA + CO2 + Flavin adenine dinucleotide reduced | cytosol | 1.3.99.7 | WP_013165633.1 | -
LYSRC: Lysine racemase | L-Lysine <=> D-Lysine | cytosol | 5.1.1.9 | - | -
DLYSPYRAT: D Lysinepyruvate aminotransferase | Pyruvate + D-Lysine <=> D-Alanine + 6-Amino-2-oxohexanoate | cytosol | - | - | -
AOXHEXCYCL: PPD2CSPp spontaneous cyclization reaction | 6-Amino-2-oxohexanoate <=> H2O + Delta1-Piperideine-2-carboxylate | cytosol | - | - | -
1PPDCRc: L PipecolateNADP 2 oxidoreductase | H+ + Nicotinamide adenine dinucleotide phosphate - reduced + Delta1-Piperideine-2-carboxylate => Nicotinamide adenine dinucleotide phosphate + L-Pipecolate | cytosol | 1.5.1.21 | WP_013164995.1 | -
LPCOXc: L Pipecolateoxygen 1 6 oxidoreductase | O2 + L-Pipecolate => H+ + Hydrogen peroxide + 2,3,4,5-Tetrahydropyridine-2-carboxylate | cytosol | 1.5.3.7 | WP_013165226.1 | -
AADSACYCL: AAPSAS | H+ + H2O + 2,3,4,5-Tetrahydropyridine-2-carboxylate <=> L 2 Aminoadipate 6 semialdehyde | cytosol | 1.2.1.31, 1.4.1.18 | - | -
AASAD3: L-aminoadipate-semialdehyde dehydrogenase (NADH) | H2O + Nicotinamide adenine dinucleotide + L 2 Aminoadipate 6 semialdehyde => 2 H+ + Nicotinamide adenine dinucleotide - reduced + L 2 Aminoadipate | cytosol | 1.2.1.31 | WP_013166478.1 | -
OXOADLR: 2 Oxoadipatelipoamde 2 oxidoreductase decarboxylating and acceptor succinylating | H+ + 2 Oxoadipate + Lipoamide => CO2 + S-Glutaryldihydrolipoamide | cytosol | 1.2.4.2 | WP_013168076.1 | -
GLCOASYNT: Glutaryl CoAdihydrolipoamide S succinyltransferase | Coenzyme A + S-Glutaryldihydrolipoamide => Dihydrolipoamide + Glutaryl-CoA | cytosol | 2.3.1.61 | - | -

Genes: WP_013164995.1, WP_013166478.1, WP_013166363.1, WP_013167768.1, WP_013165633.1, WP_013165226.1, WP_013168076.1, WP_013167243.1, WP_013168143.1, WP_013169093.1, WP_013169150.1